Glycine cleavage in Ahniella affigens D13

Genome GCF_003015185.1 (Gammaproteobacteria); 5 of 5 orthologous groups present.

- GcvP1, Glycine cleavage system protein P (pyridoxal-binding), N-terminal domain (COG0403; EC 1.4.4.2): C7S18_RS14845 (WP_106892303.1, 957 aa)
  N(6)-[(R)-lipoyl]-L-lysyl-[glycine-cleavage complex H protein] + glycine + H(+) = N(6)-[(R)-S(8)-aminomethyldihydrolipoyl]-L-lysyl-[glycine-cleavage complex H protein] + CO2
- GcvP2, Glycine cleavage system protein P (pyridoxal-binding), C-terminal domain (COG1003; EC 1.4.4.2): C7S18_RS14845 (WP_106892303.1, 957 aa)
  N(6)-[(R)-lipoyl]-L-lysyl-[glycine-cleavage complex H protein] + glycine + H(+) = N(6)-[(R)-S(8)-aminomethyldihydrolipoyl]-L-lysyl-[glycine-cleavage complex H protein] + CO2
- GcvT, Glycine cleavage system protein T (aminomethyltransferase) (COG0404; EC 2.1.2.10): C7S18_RS18645 (WP_106892982.1, 362 aa)
  N(6)-[(R)-S(8)-aminomethyldihydrolipoyl]-L-lysyl-[protein] + (6S)-5,6,7,8-tetrahydrofolate = N(6)-[(R)-dihydrolipoyl]-L-lysyl-[protein] + (6R)-5,10-methylene-5,6,7,8-tetrahydrofolate + NH4(+)
- GcvH, Glycine cleavage system protein H (lipoate-binding) (COG0509): C7S18_RS18650 (WP_106892983.1, 129 aa)
- Lpd, Dihydrolipoyl dehydrogenase (COG1249; EC 1.8.1.4): C7S18_RS01400 (WP_106889862.1, 474 aa), C7S18_RS14370 (WP_106892223.1, 600 aa)
  N(6)-[(R)-dihydrolipoyl]-L-lysyl-[protein] + NAD(+) = N(6)-[(R)-lipoyl]-L-lysyl-[protein] + NADH + H(+)
